Fatty acid beta-oxidation in Iodidimonas nitroreducens

Class: Lipid metabolism. Proteins placed by automatic annotation (unreviewed entries).

Member: 3-hydroxyacyl-CoA dehydrogenase (EC 1.1.1.35). Genes: JCM17846_03050 (A0A5A7N2X2)
  a (3S)-3-hydroxyacyl-CoA + NAD(+) = a 3-oxoacyl-CoA + NADH + H(+) [RHEA:22432]
Other members. Genes: JCM17846_31280 (A0A5A7NES2)
